RNA biosynthesis > RNA polymerase II-dependent transcription > transcription co-activation > MEDIATOR complex > head module > component MED19
Vanilla planifolia, MapMan bin assignment (PLAZA 5.0)

Identifier: 15.3.4.4.1.6
Parent bin: RNA biosynthesis > RNA polymerase II-dependent transcription > transcription co-activation > MEDIATOR complex > head module

Genes assigned to this bin (2):
- HPP92_020598
- HPP92_007131
